A KEGG organism pathway
Organism: Jeongeupia sp. HS-3 (Prokaryotes > Bacteria > Betaproteobacteria > Jeongeupia)
Genes are placed on KEGG's reference pathway by orthology. The organism may not use every step.

## Genes
ppiA (JHS3_18960): peptidyl-prolyl cis-trans isomerase [K03767; EC 5.2.1.8]

This pathway is Viral life cycle - HIV-1 - Jeongeupia sp. HS-3.
KEGG pathway jes03250
Class: Genetic Information Processing > Information processing in viruses
